Organism: Apilactobacillus bombintestini. Proteins placed by automatic annotation (unreviewed entries).

Sub-pathway: S-methyl-5-thio-alpha-D-ribose 1-phosphate from S-methyl-5'-thioadenosine (hydrolase route)
Step 1 of 2: adenosylhomocysteine nucleosidase (EC 3.2.2.9). Genes: D7I45_02645 (A0A387AZH4)
  5'-deoxyadenosine + H2O = 5-deoxy-D-ribose + adenine [RHEA:29859]

Pathway: L-methionine biosynthesis via salvage pathway (amino-acid biosynthesis) in Apilactobacillus bombintestini.
